A KEGG organism pathway
Organism: Pseudomonas fluorescens SBW25 (Prokaryotes > Bacteria > other Gammaproteobacteria > Pseudomonas)
Projected from a reference pathway through KEGG orthologs, so not all of it need apply to this organism.

Reactions:
Benzaldehyde => Benzoate. Benzaldehyde + NAD+ + H2O <=> Benzoate + NADH + H+ (R01419, EC 1.2.1.28). Catalysed by benzaldehyde dehydrogenase (NAD): PFLU_3306.
3-Hydroxybenzaldehyde => 3-Hydroxybenzoate. 3-Hydroxybenzaldehyde + NAD+ + H2O <=> 3-Hydroxybenzoate + NADH + H+ (R07667, EC 1.2.1.28). Catalysed by benzaldehyde dehydrogenase (NAD): PFLU_3306.
4-Hydroxybenzaldehyde => 4-Hydroxybenzoate. 4-Hydroxybenzaldehyde + NAD+ + H2O <=> 4-Hydroxybenzoate + NADH + H+ (R01293, EC 1.2.1.28). Catalysed by benzaldehyde dehydrogenase (NAD): PFLU_3306.
4-Methylcatechol => 3-Methyl-cis,cis-hexadienedioate. 4-Methylcatechol + Oxygen <=> 3-Methyl-cis,cis-hexadienedioate (R05299, EC 1.13.11.1). Catalysed by catechol 1,2-dioxygenase: PFLU_5190.
3-Methyl-cis,cis-hexadienedioate => 4-Methylmuconolactone. 4-Methylmuconolactone <=> 3-Methyl-cis,cis-hexadienedioate (R05300, EC 5.5.1.1). Catalysed by muconate cycloisomerase: PFLU_5192.
3-Methyl-cis,cis-hexadienedioate <=> 3-Methylmuconolactone (R09229, EC 5.5.1.1). Catalysed by muconate cycloisomerase: PFLU_5192.
3-Chloro-2-methyldienelactone => 3-Chloro-2-methylmaleylacetate. 3-Chloro-2-methyldienelactone + H2O <=> 3-Chloro-2-methylmaleylacetate (R09220, EC 3.1.1.45). Catalysed by carboxymethylenebutenolidase: PFLU_3464.
2-Chloro-5-methyl-cis-dienelactone => 2-Chloro-5-methylmaleylacetate. 2-Chloro-5-methyl-cis-dienelactone + H2O <=> 2-Chloro-5-methylmaleylacetate (R09222, EC 3.1.1.45). Catalysed by carboxymethylenebutenolidase: PFLU_3464.

Name of this pathway: Toluene degradation - Pseudomonas fluorescens SBW25
KEGG pathway pfs00623
Class: Metabolism > Xenobiotics biodegradation and metabolism
